Hydrogen sulfide biosynthesis in Motiliproteus coralliicola

Class: Sulfur metabolism. Proteins placed by automatic annotation (unreviewed entries).

Sub-pathway: sulfite from sulfate
Step 1 of 3: sulfate adenylyltransferase (EC 2.7.7.4). Genes: cysD (DV711_11285, A0A369WD51), cysN (DV711_11290, A0A369WE93)
  sulfate + ATP + H(+) = adenosine 5'-phosphosulfate + diphosphate [RHEA:18133]
